Pathway: Atrazine degradation - Serratia proteamaculans
KEGG pathway spe00791
Organism: Serratia proteamaculans (Prokaryotes > Bacteria > Enterobacteria > Serratia)
Genes are placed on KEGG's reference pathway by orthology. The organism may not use every step.
Class: Metabolism > Xenobiotics biodegradation and metabolism

Reactions:
* Urea => Urea-1-carboxylate. ATP + Urea + HCO3- <=> ADP + Orthophosphate + Urea-1-carboxylate (R00774, EC 6.3.4.6). Catalysed by urea/guanidine carboxylase: Spro_1419.
* Urea-1-carboxylate => CO2. Urea-1-carboxylate + H2O <=> 2 CO2 + 2 Ammonia (R00005, EC 3.5.1.54). Catalysed by allophanate hydrolase: Spro_1418.
* ATP + Guanidine + HCO3- <=> ADP + Orthophosphate + Carboxyguanidine (R13626, EC 6.3.4.26). Catalysed by urea/guanidine carboxylase: Spro_1419.
